Mitochondrial fatty acid beta-oxidation in Rhinopithecus roxellana

Class: Lipid metabolism. Proteins placed by automatic annotation (unreviewed entries).

Member: long-chain-acyl-CoA dehydrogenase (EC 1.3.8.8). Genes: ACADL (A0A2K6NC90)
  hexanoyl-CoA + oxidized [electron-transfer flavoprotein] + H(+) = (2E)-hexenoyl-CoA + reduced [electron-transfer flavoprotein] [RHEA:43464]
  oxidized [electron-transfer flavoprotein] + hexadecanoyl-CoA + H(+) = (2E)-hexadecenoyl-CoA + reduced [electron-transfer flavoprotein] [RHEA:43448]
  tetradecanoyl-CoA + oxidized [electron-transfer flavoprotein] + H(+) = (2E)-tetradecenoyl-CoA + reduced [electron-transfer flavoprotein] [RHEA:47316]
  dodecanoyl-CoA + oxidized [electron-transfer flavoprotein] + H(+) = (2E)-dodecenoyl-CoA + reduced [electron-transfer flavoprotein] [RHEA:47296]
  decanoyl-CoA + oxidized [electron-transfer flavoprotein] + H(+) = (2E)-decenoyl-CoA + reduced [electron-transfer flavoprotein] [RHEA:48176]
  octanoyl-CoA + oxidized [electron-transfer flavoprotein] + H(+) = (2E)-octenoyl-CoA + reduced [electron-transfer flavoprotein] [RHEA:48180]
  oxidized [electron-transfer flavoprotein] + (9Z)-octadecenoyl-CoA + H(+) = (2E,9Z)-octadecadienoyl-CoA + reduced [electron-transfer flavoprotein] [RHEA:47300]
  octadecanoyl-CoA + oxidized [electron-transfer flavoprotein] + H(+) = (2E)-octadecenoyl-CoA + reduced [electron-transfer flavoprotein] [RHEA:47240]
  a long-chain 2,3-saturated fatty acyl-CoA + oxidized [electron-transfer flavoprotein] + H(+) = a long-chain (2E)-enoyl-CoA + reduced [electron-transfer flavoprotein] [RHEA:17721]
  eicosanoyl-CoA + oxidized [electron-transfer flavoprotein] + H(+) = (2E)-eicosenoyl-CoA + reduced [electron-transfer flavoprotein] [RHEA:47236]
  docosanoyl-CoA + oxidized [electron-transfer flavoprotein] + H(+) = (2E)-docosenoyl-CoA + reduced [electron-transfer flavoprotein] [RHEA:47228]
  (5Z)-tetradecenoyl-CoA + oxidized [electron-transfer flavoprotein] + H(+) = (2E,5Z)-tetradecadienoyl-CoA + reduced [electron-transfer flavoprotein] [RHEA:47448]
  (5E)-tetradecenoyl-CoA + oxidized [electron-transfer flavoprotein] + H(+) = (2E,5E)-tetradecadienoyl-CoA + reduced [electron-transfer flavoprotein] [RHEA:49828]
  tetracosanoyl-CoA + oxidized [electron-transfer flavoprotein] + H(+) = (2E)-tetracosenoyl-CoA + reduced [electron-transfer flavoprotein] [RHEA:47232]
Member: medium-chain acyl-CoA dehydrogenase (EC 1.3.8.7). Genes: ACADM (A0A2K6PKI8)
  hexanoyl-CoA + oxidized [electron-transfer flavoprotein] + H(+) = (2E)-hexenoyl-CoA + reduced [electron-transfer flavoprotein] [RHEA:43464]
  tetradecanoyl-CoA + oxidized [electron-transfer flavoprotein] + H(+) = (2E)-tetradecenoyl-CoA + reduced [electron-transfer flavoprotein] [RHEA:47316]
  oxidized [electron-transfer flavoprotein] + hexadecanoyl-CoA + H(+) = (2E)-hexadecenoyl-CoA + reduced [electron-transfer flavoprotein] [RHEA:43448]
  dodecanoyl-CoA + oxidized [electron-transfer flavoprotein] + H(+) = (2E)-dodecenoyl-CoA + reduced [electron-transfer flavoprotein] [RHEA:47296]
  a medium-chain 2,3-saturated fatty acyl-CoA + oxidized [electron-transfer flavoprotein] + H(+) = a medium-chain (2E)-enoyl-CoA + reduced [electron-transfer flavoprotein] [RHEA:14477]
  pentanoyl-CoA + oxidized [electron-transfer flavoprotein] + H(+) = (2E)-pentenoyl-CoA + reduced [electron-transfer flavoprotein] [RHEA:43456]
  decanoyl-CoA + oxidized [electron-transfer flavoprotein] + H(+) = (2E)-decenoyl-CoA + reduced [electron-transfer flavoprotein] [RHEA:48176]
  octanoyl-CoA + oxidized [electron-transfer flavoprotein] + H(+) = (2E)-octenoyl-CoA + reduced [electron-transfer flavoprotein] [RHEA:48180]
